UMP biosynthesis via salvage pathway in Atopostipes suicloacalis DSM 15692

Class: Pyrimidine metabolism. Proteins placed by automatic annotation (unreviewed entries).

Sub-pathway: UMP from uracil
Step 1 of 1: uracil phosphoribosyltransferase (EC 2.4.2.9). Genes: upp (SAMN02745249_00612, A0A1M4U7J0)
  UMP + diphosphate = 5-phospho-alpha-D-ribose 1-diphosphate + uracil [RHEA:13017]

Sub-pathway: UMP from uridine
Step 1 of 1: uridine/cytidine kinase (EC 2.7.1.48). Genes: udk (SAMN02745249_02020, A0A1M4ZPJ1)
  cytidine + ATP = CMP + ADP + H(+) [RHEA:24674]
  uridine + ATP = UMP + ADP + H(+) [RHEA:16825]
